DUMP biosynthesis in Haematobacter genomosp. 1

Class: Pyrimidine metabolism. Proteins placed by automatic annotation (unreviewed entries).

Sub-pathway: dUMP from dCTP (dUTP route)
Step 2 of 2: dUTP diphosphatase (EC 3.6.1.23). Genes: dut (CDV49_09095, A0A212ACX5)
  dUTP + H2O = dUMP + diphosphate + H(+) [RHEA:10248]
